Pentose and glucuronate interconversions in Spongiibacter sp. IMCC21906
Subsystem of KBase model GCF_001010805.1, a genome-scale metabolic model of Spongiibacter sp. IMCC21906. It holds 4 reactions and 3 genes.
The model file names no subsystems; reactions are grouped by the subsystem or pathway that their identifiers have in BiGG, VMH, KEGG or MetaCyc, so a group may be only a fragment of its pathway.

1. UTP:alpha-D-glucose-1-phosphate uridylyltransferase, EC 2.7.7.9
   UTP + Glucose-1-phosphate ⇌ PPi + UDP-glucose  (cytosol)
   Genes: IMCC21906_RS04655

2. D-Galacturonate aldose-ketose-isomerase, EC 5.3.1.12
   D-Galacturonate ⇌ D-Tagaturonate  (cytosol)
   Genes: IMCC21906_RS07910

3. D-Mannonate:NAD+ 5-oxidoreductase, EC 1.1.1.57
   NAD + D-Mannonate ⇌ NADH + H+ + D-Fructuronate  (cytosol)
   Genes: IMCC21906_RS07905

4. D-glucuronate aldose-ketose-isomerase, EC 5.3.1.12
   Glucuronate ⇌ D-Fructuronate  (cytosol)
   Genes: IMCC21906_RS07910